Pentose phosphate pathway in Streptomyces venezuelae

Class: Carbohydrate degradation. Proteins placed by automatic annotation (unreviewed entries).

Sub-pathway: D-glyceraldehyde 3-phosphate and beta-D-fructose 6-phosphate from D-ribose 5-phosphate and D-xylulose 5-phosphate (non-oxidative stage)
Step 2 of 3: transaldolase (EC 2.2.1.2). Genes: tal (DEJ47_08575, A0A5P2B7Q0)
  D-sedoheptulose 7-phosphate + D-glyceraldehyde 3-phosphate = D-erythrose 4-phosphate + beta-D-fructose 6-phosphate [RHEA:17053]

Sub-pathway: D-ribulose 5-phosphate from D-glucose 6-phosphate (oxidative stage)
Step 1 of 3: glucose-6-phosphate dehydrogenase (NADP(+)) (EC 1.1.1.49); glucose-6-phosphate dehydrogenase [NAD(P)(+)] (EC 1.1.1.363). Genes: zwf (DEJ47_08580, A0A5P2CEU2)
  D-glucose 6-phosphate + NADP(+) = 6-phospho-D-glucono-1,5-lactone + NADPH + H(+) [RHEA:15841]
Step 2 of 3: 6-phosphogluconolactonase (EC 3.1.1.31). Genes: pgl (DEJ47_08590, A0A5P2B8A8)
  6-phospho-D-glucono-1,5-lactone + H2O = 6-phospho-D-gluconate + H(+) [RHEA:12556]

Not placed at a step:
Other members. Genes: DEJ47_07005 (A0A5P2B8Y4)
